MapMan bin: RNA processing > organelle machinery > RNA modification > tRNA modification > MnmA pathway
Species: Sequoiadendron giganteum
Database: MapMan bin assignment (PLAZA 5.0)
Identifier: 16.11.3.1.1
Parent bin: RNA processing > organelle machinery > RNA modification > tRNA modification
Child terms with annotated genes: RNA processing > organelle machinery > RNA modification > tRNA modification > MnmA pathway > tRNA thiouridylase (2)

RNA processing > organelle machinery > RNA modification > tRNA modification > MnmA pathway > tRNA thiouridylase (2):
SEGI_07269, SEGI_13867
